Pathway: Styrene degradation - Sphingomonas panacis
KEGG pathway span00643
Organism: Sphingomonas panacis (Prokaryotes > Bacteria > Alphaproteobacteria > Sphingomonas)
Genes are placed on KEGG's reference pathway by orthology. The organism may not use every step.
Class: Metabolism > Xenobiotics biodegradation and metabolism

Reactions:
* Homogentisate => 4-Maleylacetoacetate. Homogentisate + Oxygen <=> 4-Maleylacetoacetate (R02519, EC 1.13.11.5). Catalysed by homogentisate 1,2-dioxygenase: AWL63_11390.
* 4-Maleylacetoacetate <=> 4-Fumarylacetoacetate (R03181, EC 5.2.1.2). Catalysed by maleylacetoacetate isomerase: AWL63_03525, AWL63_15980.
* 4-Fumarylacetoacetate => Fumarate + Acetoacetate. Acetoacetate + Fumarate <=> 4-Fumarylacetoacetate + H2O (R01364, EC 3.7.1.2). Catalysed by fumarylacetoacetase: AWL63_03520, AWL63_14460; fumarylacetoacetate (FAA) hydrolase: AWL63_02810, AWL63_10275, AWL63_13045.
* Acrylamide => Acrylic acid. Acrylic acid + Ammonia <=> Acrylamide + H2O (R05551, EC 3.5.1.4). Catalysed by amidase: AWL63_01385, AWL63_10545.
* 2-Phenylacetamide => Phenylacetic acid. 2-Phenylacetamide + H2O <=> Phenylacetic acid + Ammonia (R02540, EC 3.5.1.4). Catalysed by amidase: AWL63_01385, AWL63_10545.

Compounds on the reference map, across all species:
Fumarate; Acetoacetate; (S)-Lactate; Acrylic acid; Homogentisate; 2-Hydroxy-2,4-pentadienoate; Phenylacetaldehyde; Lactoyl-CoA; Propenoyl-CoA; 4-Maleylacetoacetate; 4-Fumarylacetoacetate; Acrylamide; Acrylonitrile; 2-Phenylacetamide; 3-Hydroxyphenylacetate; 2-Hydroxyphenylacetate; Styrene; Styrene-cis-2,3-dihydrodiol; 3-Vinylcatechol; Phenylacetic acid; 2-Hydroxy-6-oxoocta-2,4,7-trienoate; Phenylacetonitrile; (Z)-Phenylacetaldehyde oxime; (S)-2-Phenyloxirane

Related pathways:
* Citrate cycle (TCA cycle); Phenylalanine metabolism; Benzoate degradation; Pyruvate metabolism; Propanoate metabolism; Ethylbenzene degradation
